Amino Acid Metabolism in Nafulsella turpanensis ZLM 10
Subsystem of EMBL GEMs Nafulsella turpanensis ZLM 10, a genome-scale metabolic model of Nafulsella turpanensis ZLM 10. It holds 5 reactions and 6 genes.
The model file names no subsystems; reactions are grouped by the subsystem or pathway that their identifiers have in BiGG, VMH, KEGG or MetaCyc, so a group may be only a fragment of its pathway.

- L-Alanine + H2O + NAD+ → H+ + NADH + Ammonium + Pyruvate in the cytosol. L-alanine dehydrogenase (EC 1.4.1.1), encoded by WP_017732911.1.
- L-Aspartate 4-semialdehyde + H+ + NADPH + Putrescine → H2O + NADP+ + Carboxyspermidine in the cytosol. Carboxyspermidine dehydrogenase (EC 1.5.1.43), encoded by WP_017731063.1.
- H+ + Carboxyspermidine → CO2 + Spermidine in the cytosol. Carboxynorspermidine decarboxylase (EC 4.1.1.96), encoded by WP_017731065.1.
- L-Glutamate 5-semialdehyde + H2O + NAD+ → L-Glutamate + 2 H+ + NADH in the cytosol. PUTA3 (EC 1.2.1.88), encoded by WP_017731190.1 or WP_017731764.1.
- N2-Acetyl-L-ornithine + L-Glutamate ⇌ N-Acetyl-L-glutamate + Ornithine in the cytosol. Ornithine transacetylase (EC 2.3.1.35), encoded by WP_017733280.1.

Genes: WP_017732911.1, WP_017731065.1, WP_017731063.1, WP_017733280.1, WP_017731190.1, WP_017731764.1